AMP biosynthesis via salvage pathway in Legionella donaldsonii

Class: Purine metabolism. Proteins placed by automatic annotation (unreviewed entries).

Sub-pathway: AMP from ADP
Step 1 of 1: adenylate kinase (EC 2.7.4.3). Genes: adk (NCTC13292_01729, A0A378J4L1)
  AMP + ATP = 2 ADP [RHEA:12973]
